RHBG: predicted functional interactions
Reactome functional interaction network. Organism: Homo sapiens.

- RHBG has a predicted functional interaction (classifier score) with RHCG (0.94).